A KEGG organism pathway
Organism: Alnus glutinosa (common alder) (Eukaryotes > Plants > Eudicots > Birch family)
The steps and any description are KEGG's general ones. This genome's genes are matched to them by orthology.

Interactions and regulation (reference wiring, genes placed by orthology)
  133860559 [YKT6]/133867037 [YKT6] activates the complex of 133859676 [VTI1]/133860541 [VTI1]/133870874 [VTI1] + 133876566 [SYP5].
  133863554 [SFT1]/133871872 [SFT1] activates the complex of 133860559 [YKT6]/133867037 [YKT6] + 133863587 [GOSR1]/133878876 [GOSR1] + 133864815 [STX5]/133870758 [STX5].
  133856504 [BET1]/133858573 [BET1] activates the complex of 133859244 [SEC22]/133865052 [SEC22]/133865059 [SEC22] + 133860870 [GOSR2] + 133864815 [STX5]/133870758 [STX5].
  133859244 [SEC22]/133865052 [SEC22]/133865059 [SEC22] activates the complex of 133873239 [SEC20] + 133875225 [USE1] + 133873940 [STX18].

Genes
  133857422: syntaxin-related protein KNOLLE-like [K08486]
  133861203: syntaxin-132-like isoform X1 [K08486]
  133862495: syntaxin-121-like [K08486]
  133862562: syntaxin-112-like [K02201; EC 2.7.7.3]
  133866127: syntaxin-121-like [K08486]
  133869957: syntaxin-124-like [K08486]
  133872429: syntaxin-121-like [K08486]
  133872917: syntaxin-121-like [K08486]
  133873082: syntaxin-121-like [K08486]
  133873527: syntaxin-related protein KNOLLE [K08486]
  133873892: syntaxin-121-like [K08486]
  133874351: syntaxin-132 [K08486]
  133882213: syntaxin-112-like [K08486]
  133852274: syntaxin-43-like [K08489]
  133852466: tlg2p-like protein a isoform X1 [K08489]
  133864815: syntaxin-31 [K08490]
  133870758: syntaxin-32 [K08490]
  133873940: syntaxin-81 [K08492]
  133859676: vesicle transport v-SNARE 13 [K08493]
  133860541: vesicle transport v-SNARE 13-like [K08493]
  133870874: vesicle transport v-SNARE 12-like isoform X1 [K08493]
  133863587: Golgi SNAP receptor complex member 1-1 isoform X1 [K08495]
  133878876: Golgi SNAP receptor complex member 1-2 [K08495]
  133860870: membrin-11 [K08496]
  133873239: uncharacterized protein LOC133873239 [K08497]
  133874536: syntaxin-61 [K08500]
  133876566: syntaxin-51-like [K08503]
  133856504: bet1-like SNARE 1-1 isoform X1 [K08504]
  133858573: bet1-like SNARE 1-1 isoform X1 [K08504]
  133863554: bet1-like protein At4g14600 [K08505]
  133871872: bet1-like protein At4g14600 [K08505]
  133863914: syntaxin-71-like [K08506]
  133873551: syntaxin-71-like [K08506]
  133878322: syntaxin-71-like [K08506]
  133875225: uncharacterized protein LOC133875225 isoform X1 [K08507]
  133856488: vesicle-associated membrane protein 711-like [K08515]
  133856938: vesicle-associated membrane protein 722 [K08515]
  133868098: vesicle-associated membrane protein 722-like [K08515]
  133871874: vesicle-associated membrane protein 711 [K08515]
  133877984: vesicle-associated membrane protein 714 [K08515]
  133879633: vesicle-associated membrane protein 727 [K08515]
  133880387: vesicle-associated membrane protein 724 [K08515]
  133860559: VAMP-like protein YKT61 [K08516]
  133867037: VAMP-like protein YKT61 [K08516]
  133859244: 25.3 kDa vesicle transport protein SEC22-1 [K08517]
  133865052: 25.3 kDa vesicle transport protein SEC22-1-like [K08517]
  133865059: 25.3 kDa vesicle transport protein SEC22-1 [K08517]

Name of this pathway: SNARE interactions in vesicular transport - Alnus glutinosa (common alder)
KEGG pathway aglu04130
Class: Genetic Information Processing > Folding, sorting and degradation
